AGORA2 Enterococcus phoeniculicola ATCC BAA 412: Nucleotide interconversion
Organism: Enterococcus phoeniculicola ATCC BAA 412
58 reactions and 36 genes.

reaction | equation | compartment | EC | gene rule | PMID
2,3-Cyclic UMP 3-nucleotidohydrolase | 2,3-cyclic UMP(1-) + H2O -> 3-UMP(2-) + H+ | cytosol | 3.1.4.16 | g.30366.CDS.2629 | -
2,3-Cyclic CMP 3-nucleotidohydrolase | 2,3-Cyclic CMP + H2O -> 3-cmp + H+ | cytosol | 3.1.4.16 | g.30366.CDS.2629 | -
2,3-Cyclic AMP 3-nucleotidohydrolase | 2,3-Cyclic AMP + H2O -> 3-AMP(2-) + H+ | cytosol | 3.1.4.16 | g.30366.CDS.2629 | -
2,3-Cyclic GMP 3-nucleotidohydrolase | 2,3-Cyclic GMP + H2O -> 3-GMP + H+ | cytosol | 3.1.4.16 | g.30366.CDS.2629 | -
deoxycytidine kinase | ATP + Deoxycytidine <-> ADP + dCMP + H+ | cytosol | 2.7.1.74 | - | -
Cytidylate Kinase (dCMP) | ATP + dCMP <-> ADP + dCDP | cytosol | 2.7.4.13, 2.7.4.14, 2.7.4.25 | g.30366.CDS.1010 | -
adenylate kinase (dCTP) | AMP + dCTP <-> ADP + dCDP | cytosol | - | 1158610.4.2375_17.peg | -
Adenylate Kinase | AMP + ATP <-> 2 ADP | cytosol | 2.7.4.3 | 1158610.4.2375_17.peg | -
adenylate kinase (dTTP) | AMP + dTTP <-> ADP + dTDP | cytosol | - | 1158610.4.2375_17.peg | -
Adentylate Kinase (GTP) | AMP + GTP <-> ADP + GDP | cytosol | 2.7.4.10, 2.7.4.4 | 1158610.4.2375_17.peg | -
Adenylate Cyclase | ATP -> 3,5-cyclic AMP(1-) + Diphosphate | cytosol | 4.6.1.1 | g.30366.CDS.2816 or g.30366.CDS.2816 | -
Adenosine Kinase | Adenosine + ATP -> ADP + AMP + H+ | cytosol | 2.7.1.20, 2.7.1.74 | g.30366.CDS.2291 | -
ADPribose Diphosphatase | ADPribose + H2O -> AMP + 2 H+ + alpha-D-Ribose 5-phosphate | cytosol | 3.6.1.13 | g.30366.CDS.856 or g.30366.CDS.55 | -
3, 5-Bisphosphate Nucleotidase | H2O + adenosine 3,5-bismonophosphate(4-) -> AMP + phosphate | cytosol | 3.1.3.7, 3.1.3.97 | - | -
CTP Synthase (NH3) | ATP + Ammonium + UTP -> ADP + CTP + 2 H+ + phosphate | cytosol | 6.3.4.2 | g.30366.CDS.2804 or g.30366.CDS.3285 | -
adenylate kinase (CTP) | AMP + CTP <-> ADP + CDP | cytosol | - | 1158610.4.2375_17.peg | -
Cytidylate Kinase (CMP) | ATP + CMP <-> ADP + CDP | cytosol | 2.7.4.14, 2.7.4.25 | g.30366.CDS.1010 | -
Ribonucleoside-Diphosphate Reductase (CDP) | CDP + Reduced thioredoxin -> dCDP + H2O + Oxidized thioredoxin | cytosol | 1.17.4.1 | g.30366.CDS.838 and g.30366.CDS.974 and (g.30366.CDS.731 or g.30366.CDS.166) | -
ribonucleoside-triphosphate reductase (CTP) | CTP + Reduced thioredoxin -> dCTP + H2O + Oxidized thioredoxin | cytosol | 1.17.4.2 | g.30366.CDS.2732 | -
ATPcytidine 5-Phosphotransferase | ATP + Cytidine -> ADP + CMP + H+ | cytosol | 2.7.1.213, 2.7.1.48 | g.30366.CDS.282 | -
cytidine kinase (GTP) | Cytidine + GTP -> CMP + GDP + H+ | cytosol | 2.7.1.213, 2.7.1.48 | g.30366.CDS.282 | -
ITPcytidine 5-phosphotransferase | Cytidine + ITP(3-) -> CMP + H+ + IDP(3-) | cytosol | 2.7.4.14 | g.30366.CDS.1010 | -
UTPcytidine 5-phosphotransferase | Cytidine + UTP -> CMP + H+ + UDP | cytosol | 2.7.1.48 | g.30366.CDS.282 | -
Deoxyadenosine Kinase | ATP + 2-deoxyadenosine -> ADP + dAMP(2-) + H+ | cytosol | 2.7.1.145, 2.7.1.74, 2.7.1.76 | g.30366.CDS.279 and g.30366.CDS.279 | -
ATP:AMP Phosphotransferase Ec:2.7.4.11 | ATP + dAMP(2-) <-> ADP + dADP | cytosol | 2.7.4.11 | g.30366.CDS.2719 | -
adenylate kinase (dATP) | AMP + dATP <-> ADP + dADP | cytosol | - | 1158610.4.2375_17.peg | -
guanylate kinase (GMPdATP) | dATP + GMP <-> dADP + GDP | cytosol | 2.7.4.8 | g.30366.CDS.1785 or g.30366.CDS.3411 | -
Deoxyuridine Kinase (ATP:Deoxyuridine) | ATP + Deoxyuridine -> ADP + dUMP + H+ | cytosol | 2.7.1.145, 2.7.1.21 | g.30366.CDS.675 | -
Thymidylate Synthase | dUMP + 5,10-Methylenetetrahydrofolate -> 7,8-Dihydrofolate + dTMP | cytosol | 2.1.1.45 | 1158610.4.1550_20.peg | -
DTMP Kinase | ATP + dTMP -> ADP + dTDP | cytosol | 2.7.4.12, 2.7.4.13, 2.7.4.9 | g.30366.CDS.2124 | -
ATP:dUMP Phosphotransferase | ATP + dUMP <-> ADP + dUDP | cytosol | 3.2.1.18 | g.30366.CDS.3201 or (g.30366.CDS.1785 or g.30366.CDS.3411) | -
adenylate kinase (dUTP) | AMP + dUTP <-> ADP + dUDP | cytosol | - | 1158610.4.2375_17.peg | -
Deoxyuridine Phosphorylase | Deoxyuridine + phosphate <-> 2-Deoxy-D-ribose 1-phosphate + uracil | cytosol | 2.4.2.1, 2.4.2.2, 2.4.2.3, 2.4.2.4 | (g.30366.CDS.2961 or g.30366.CDS.2365) or g.30366.CDS.2097 | -
Guanosine ribohydrolase | Guanosine + H2O -> Guanine + D-ribose | cytosol | 3.2.2.1 | g.30366.CDS.440 | -
Inosine hydrolase | H2O + Inosine -> Hypoxanthine + D-ribose | cytosol | 3.2.2.8 | g.30366.CDS.440 | -
Purine-Nucleoside Phosphorylase (Adenosine) | Adenosine + phosphate <-> Adenine + alpha-D-Ribose 1-phosphate | cytosol | 2.4.2.1 | g.30366.CDS.2961 or g.30366.CDS.2365 | -
adenine deaminase | Adenine + H2O + H+ -> Hypoxanthine + Ammonium | cytosol | 3.5.4.2 | g.30366.CDS.2126 or g.30366.CDS.2471 | -
Purine-Nucleoside Phosphorylase (Xanthosine) | phosphate + xanthosine <-> alpha-D-Ribose 1-phosphate + Xanthine | cytosol | 2.4.2.-, 2.4.2.1 | g.30366.CDS.2365 or g.30366.CDS.2961 | -
Ribonucleoside-Diphosphate Reductase (ADP) | ADP + Reduced thioredoxin -> dADP + H2O + Oxidized thioredoxin | cytosol | 1.17.4.1 | g.30366.CDS.838 and (g.30366.CDS.166 or g.30366.CDS.731) and g.30366.CDS.974 | -
Ribonucleoside-Diphosphate Reductase (GDP) | GDP + Reduced thioredoxin -> dGDP + H2O + Oxidized thioredoxin | cytosol | 1.17.4.1 | g.30366.CDS.838 and g.30366.CDS.974 and (g.30366.CDS.731 or g.30366.CDS.166) | -
adenylate kinase (dGTP) | AMP + dGTP <-> ADP + dGDP | cytosol | - | 1158610.4.2375_17.peg | -
Deoxyguanylate Kinase (dGMP:ATP) | ATP + dGMP <-> ADP + dGDP | cytosol | 2.7.4.12, 2.7.4.13, 2.7.4.8 | (g.30366.CDS.1785 or g.30366.CDS.3411) or (g.30366.CDS.3411 or g.30366.CDS.1785) | -
Ribonucleoside-Diphosphate Reductase (UDP) | Reduced thioredoxin + UDP -> dUDP + H2O + Oxidized thioredoxin | cytosol | 1.17.4.1 | g.30366.CDS.838 and (g.30366.CDS.166 or g.30366.CDS.731) and g.30366.CDS.974 | -
ribonucleoside-triphosphate reductase (ATP) | ATP + Reduced thioredoxin -> dATP + H2O + Oxidized thioredoxin | cytosol | 1.17.4.2 | g.30366.CDS.2732 | -
ribonucleoside-triphosphate reductase (GTP) | GTP + Reduced thioredoxin -> dGTP + H2O + Oxidized thioredoxin | cytosol | 1.17.4.2 | g.30366.CDS.2732 | -
Nucleoside triphosphate tripolyhydrolase | dGTP + H2O -> Deoxyguanosine + triphosphate(5-) | cytosol | 3.1.5.1 | g.30366.CDS.1086 | -
ATP:Deoxyguanosine 5-Phosphotransferase | ATP + Deoxyguanosine -> ADP + dGMP + H+ | cytosol | 2.7.1.113 | (g.30366.CDS.279 and g.30366.CDS.279) or g.30366.CDS.279 | -
adenylate kinase (Inorganic triphosphate) | AMP + triphosphate(5-) <-> ADP + Diphosphate | cytosol | 2.7.4.3 | g.30366.CDS.2719 | -
ribonucleoside-triphosphate reductase (UTP) | Reduced thioredoxin + UTP -> dUTP + H2O + Oxidized thioredoxin | cytosol | 1.17.4.2 | g.30366.CDS.2732 | -
Thymidine Kinase (ATP:Thymidine) | ATP + Thymidine -> ADP + dTMP + H+ | cytosol | 2.7.1.145, 2.7.1.21 | g.30366.CDS.675 | -
UMP Kinase | ATP + UMP <-> ADP + UDP | cytosol | 2.7.4.14, 2.7.4.22, 2.7.4.4 | 1158610.3.peg.613 | -
Uridine triphosphate:AMP phosphotransferase | AMP + UTP <-> ADP + UDP | cytosol | 2.7.4.10 | 1158610.4.2375_17.peg | -
Xanthosine hydrolase | H2O + xanthosine -> D-ribose + Xanthine | cytosol | 3.2.2.8 | g.30366.CDS.440 | -
Adenylosuccinate Synthase | L-aspartate + GTP + IMP -> N6-(1,2-Dicarboxyethyl)-AMP + GDP + 2 H+ + phosphate | cytosol | 6.3.4.4 | 1158610.4.3394.peg | -
Guanylate Kinase (GMP:ATP) | ATP + GMP <-> ADP + GDP | cytosol | 2.7.4.8 | (g.30366.CDS.3411 or g.30366.CDS.1785) or (g.30366.CDS.3411 or g.30366.CDS.1785) | -
GMP Reductase | GMP + 2 H+ + NADPH -> IMP + NADP+ + Ammonium | cytosol | 1.7.1.7 | 1158610.4.1725.peg | -
IMP Dehydrogenase | H2O + IMP + NAD+ -> H+ + NADH + Xanthosine 5-phosphate | cytosol | 1.1.1.205 | 1158610.4.1203_19.peg or 1158610.4.2303_19.peg | -
GMP Synthase | ATP + L-glutamine + H2O + Xanthosine 5-phosphate -> AMP + L-glutamate + GMP + 2 H+ + Diphosphate | cytosol | 6.3.5.2 | 1158610.4.3433_17.peg | -